# Photosynthesis > photophosphorylation > photosystem II > PS-II complex > component PsbX

Organism: Lupinus albus
Source: MapMan bin assignment (PLAZA 5.0)

Genes assigned to this bin (4):
- Lalb_Chr08g0232501
- Lalb_Chr11g0074321
- Lalb_Chr14g0375551
- Lalb_Chr23g0267961

Identifier: 1.1.1.2.12
Parent bin: Photosynthesis > photophosphorylation > photosystem II > PS-II complex
